A KEGG organism pathway
Organism: Triplophysa dalaica (Eukaryotes > Animals > Fishes > Cypriniformes)
Genes are placed on KEGG's reference pathway by orthology. The organism may not use every step.

Interactions and regulation (reference wiring, genes placed by orthology):
* sec13/sec31a/sec31b binds sec23a group (sec23a, sec23b, sec24b, sec24d, sec24c, sec24a, si:dkey-13n15.2) and sar1ab/sar1aa/sar1b.
* preb activates sar1ab/sar1aa/sar1b.
* ero1a/ero1b activates p4hb group (p4hb, pdia4, pdia6, txndc5).
* bcap31 binds the complex of ssr1 group (ssr1, ssr2, ssr3, ssr4) + sec61a1a/sec61a1b/sec61b.
* svip inhibits ubxn1 group (ubxn1, ubxn4, ubxn2a, ubxn6, ubxn8, nsfl1c) and nploc4.
* svip binds vcp/zgc:136908.
* ubxn1 group binds vcp/zgc:136908.
* nploc4 binds vcp/zgc:136908 and ufd1l.
* eif2ak3 activates eif2s1a/eif2s1b by phosphorylation.
* eif2ak3 activates nfe2l2a.
* eif2s1a/eif2s1b activates atf4a/atf4b.
* atf4a/atf4b activates ddit3.
* ddit3 inhibits bcl2a/bcl2b.
* nfe2l2a activates ddit3.
* wfs1b/wfs1a inhibits atf6/atf6b.
* atf6/atf6b activates ddit3.
* ern2/130425899 [ERN1] activates traf2b/traf2a/130419012 [TRAF2] and xbp1.
* traf2b/traf2a/130419012 [TRAF2] activates map3k5/si:ch211-1i11.3.
* map3k5/si:ch211-1i11.3 activates map2k7.
* map2k7 activates mapk8a/mapk9/mapk10.
* xbp1 activates ddit3.
* bcl2a/bcl2b inhibits zgc:153993 group (zgc:153993, 130425762 [BAX], 130425763 [BAX], 130426334 [BAX], 130426953 [BAX]).
* zgc:153993 group activates capn1 group (capn1, capn1b, capn1a, capn2b, capn2l, capn2a, si:ch211-202f3.3, si:dkeyp-50d11.2, 130429719 [CAPN2], 130429728 [CAPN2]).

Genes:
* sec61a1a (130424865): protein transport protein Sec61 subunit alpha-like 1 [K10956]
* sec61a1b (130425096): protein transport protein Sec61 subunit alpha-like 2 [K10956]
* sec61b (130432875): protein transport protein Sec61 subunit beta [K09481]
* sec62 (130418009): translocation protein SEC62 [K12275]
* sec63 (130434711): translocation protein SEC63 homolog [K09540]
* rpn1 (130410668): dolichyl-diphosphooligosaccharide--protein glycosyltransferase subunit 1 [K12666]
* rpn2 (130410468): dolichyl-diphosphooligosaccharide--protein glycosyltransferase subunit 2 [K12667]
* dad1 (130417851): dolichyl-diphosphooligosaccharide--protein glycosyltransferase subunit DAD1 [K12668]
* ddost (130409291): dolichyl-diphosphooligosaccharide--protein glycosyltransferase 48 kDa subunit [K12670]
* stt3a (130412106): dolichyl-diphosphooligosaccharide--protein glycosyltransferase subunit STT3A [K07151; EC 2.4.99.18]
* stt3b (130432749): dolichyl-diphosphooligosaccharide--protein glycosyltransferase subunit STT3B [K07151; EC 2.4.99.18]
* magt1 (130438374): magnesium transporter protein 1 [K19478]
* 130407704: tumor suppressor candidate 3 [K19478]
* 130408909: tumor suppressor candidate 3 [K19478]
* ostc (130418316): oligosaccharyltransferase complex subunit ostc [K26501]
* tmem258 (130413994): transmembrane protein 258 [K26502]
* mogs (130412194): mannosyl-oligosaccharide glucosidase [K01228; EC 3.2.1.106]
* ckap4 (130421167): cytoskeleton-associated protein 4 [K13999]
* rrbp1b (130430183): LOW QUALITY PROTEIN: ribosome-binding protein 1b [K14000]
* rrbp1a (130431500): ribosome-binding protein 1a isoform X1 [K14000]
* sil1 (130437626): nucleotide exchange factor SIL1 [K14001]
* hyou1 (130411646): hypoxia up-regulated protein 1 [K09486]
* hspa5 (130420201): endoplasmic reticulum chaperone BiP [K09490; EC 5.6.1.10]
* 130418874: endoplasmic reticulum chaperone BiP-like [K09490; EC 5.6.1.10]
* dnajb11 (130427451): dnaJ homolog subfamily B member 11 [K09517]
* dnajc1 (130418439): dnaJ homolog subfamily C member 1 [K09521]
* dnajc3b (130426338): dnaJ homolog subfamily C member 3b [K09523]
* dnajc3a (130428085): dnaJ homolog subfamily C member 3a [K09523]
* dnajc10 (130427961): dnaJ homolog subfamily C member 10 [K09530; EC 1.8.4.-]
* hsp90b1 (130421388): endoplasmin [K09487]
* ganabb (130438257): neutral alpha-glucosidase AB [K05546; EC 3.2.1.207]
* ganaba (130419410): neutral alpha-glucosidase AB isoform X1 [K05546; EC 3.2.1.207]
* canx (130438098): calnexin isoform X1 [K08054]
* pdia3 (130414497): protein disulfide-isomerase A3 [K08056; EC 5.3.4.1]
* pdia7 (130433204): protein disulfide isomerase family A, member 7 [K08056; EC 5.3.4.1]
* calr3a (130429931): calreticulin 3a [K08057]
* calr (130440042): calreticulin [K08057]
* calr3b (130418234): calreticulin 3b [K08057]
* 130432760: mannosyl-oligosaccharide 1,2-alpha-mannosidase IA isoform X1 [K01230; EC 3.2.1.113]
* man1a1 (130434333): mannosyl-oligosaccharide 1,2-alpha-mannosidase IA [K01230; EC 3.2.1.113]
* man1a2 (130427244): mannosyl-oligosaccharide 1,2-alpha-mannosidase IB [K01230; EC 3.2.1.113]
* man1b1a (130408484): endoplasmic reticulum mannosyl-oligosaccharide 1,2-alpha-mannosidase [K23741; EC 3.2.1.209]
* man1b1b (130419197): mannosidase, alpha, class 1B, member 1b isoform X1 [K23741; EC 3.2.1.209]
* lman2 (130437929): vesicular integral-membrane protein VIP36 isoform X1 [K10082]
* lman1 (130408145): protein ERGIC-53 [K10080]
* preb (130433548): prolactin regulatory element-binding protein [K14003]
* sar1ab (130431678): secretion associated, Ras related GTPase 1Ab [K07953; EC 3.6.5.-]
* sar1aa (130438733): GTP-binding protein SAR1b isoform X1 [K07953; EC 3.6.5.-]
* sar1b (130407638): GTP-binding protein SAR1b [K07953; EC 3.6.5.-]
* sec13 (130430115): protein SEC13 homolog [K14004]
* sec31a (130411561): protein transport protein Sec31A isoform X1 [K14005]
* sec31b (130438978): protein transport protein Sec31A [K14005]
* sec23a (130436748): protein transport protein Sec23A [K14006]
* sec23b (130425138): protein transport protein Sec23B [K14006]
* si:dkey-13n15.2 (130420213): protein transport protein Sec24C isoform X1 [K14007]
* sec24b (130438006): protein transport protein Sec24B isoform X1 [K14007]
* sec24d (130431790): protein transport protein Sec24D [K14007]
* sec24c (130438955): protein transport protein Sec24C isoform X1 [K14007]
* sec24a (130408117): protein transport protein Sec24A isoform X1 [K14007]
* uggt1 (130417681): UDP-glucose:glycoprotein glucosyltransferase 1 isoform X1 [K11718; EC 2.4.1.-]
* uggt2 (130427661): UDP-glucose:glycoprotein glucosyltransferase 2 [K11718; EC 2.4.1.-]
* edem1 (130425234): ER degradation-enhancing alpha-mannosidase-like protein 1 [K10084]
* edem2 (130409753): ER degradation-enhancing alpha-mannosidase-like protein 2 [K10085]
* si:ch211-282j22.3 (130407705): ER degradation-enhancing alpha-mannosidase-like protein 3 isoform X1 [K10086]
* edem3 (130439838): ER degradation-enhancing alpha-mannosidase-like protein 3 isoform X1 [K10086]
* p4hb (130424632): protein disulfide-isomerase [K09580; EC 5.3.4.1]
* pdia4 (130413560): protein disulfide-isomerase A4 [K09582; EC 5.3.4.1]
* pdia6 (130434978): protein disulfide-isomerase A6 [K09584; EC 5.3.4.1]
* txndc5 (130413107): thioredoxin domain-containing protein 5 [K13984; EC 5.3.4.1]
* ero1a (130436577): ERO1-like protein alpha isoform X1 [K10950; EC 1.8.4.-]
* ero1b (130410758): ERO1-like protein beta isoform X1 [K10976; EC 1.8.4.-]
* os9 (130425078): protein OS-9 isoform X1 [K10088]
* erlec1 (130432139): endoplasmic reticulum lectin 1 isoform X1 [K14008]
* ssr1 (130413237): translocon-associated protein subunit alpha isoform X1 [K13249]
* ssr2 (130415413): translocon-associated protein subunit beta [K13250]
* ssr3 (130435183): translocon-associated protein subunit gamma [K13251]
* ssr4 (130409414): translocon-associated protein subunit delta [K04571]
* bcap31 (130407026): B-cell receptor-associated protein 31 [K14009]
* tram1 (130413607): translocating chain-associated membrane protein 1 [K14010]
* derl1 (130432571): derlin-1 [K11519]
* derl2 (130419807): derlin-2 [K13989]
* derl3 (130440146): derlin-3 [K13989]
* ubxn1 (130437756): UBX domain-containing protein 1 [K24348]
* ubxn4 (130427623): UBX domain-containing protein 4 isoform X1 [K24348]
* ubxn2a (130434441): LOW QUALITY PROTEIN: UBX domain-containing protein 2A [K24349]
* ubxn6 (130430358): UBX domain-containing protein 6 [K14011]
* ubxn8 (130412257): UBX domain-containing protein 8 isoform X1 [K24351]
* nsfl1c (130409481): NSFL1 cofactor p47 [K14012]
* svip (130413934): small VCP/p97-interacting protein [K14014]
* vcp (130419658): LOW QUALITY PROTEIN: transitional endoplasmic reticulum ATPase [K13525]
* zgc:136908 (130413516): transitional endoplasmic reticulum ATPase [K13525]
* nploc4 (130438960): nuclear protein localization protein 4 homolog [K14015]
* ufd1l (130440113): ubiquitin recognition factor in ER-associated degradation protein 1 [K14016]
* hspa8 (130411634): heat shock cognate 71 kDa protein [K03283]
* 130426370: heat shock 70 kDa protein-like [K03283]
* 130426371: heat shock 70 kDa protein-like [K03283]
* 130426372: heat shock 70 kDa protein-like [K03283]
* 130426374: heat shock 70 kDa protein [K03283]
* 130426375: heat shock 70 kDa protein-like [K03283]
* 130426376: heat shock 70 kDa protein-like [K03283]
* hspa1b (130440299): LOW QUALITY PROTEIN: heat shock 70 kDa protein-like [K03283]
* hspa8b (130428391): LOW QUALITY PROTEIN: heat shock protein family A (Hsp70) member 8b [K03283]
* hsc70 (130428466): heat shock cognate 71 kDa protein [K03283]
* dnaja1 (130409330): dnaJ homolog subfamily A member 1 [K09502]
* dnaja2b (130435995): dnaJ homolog subfamily A member 2b [K09503]
* dnaja2a (130425897): dnaJ homolog subfamily A member 2a [K09503]
* dnajb1a (130426533): dnaJ homolog subfamily B member 1a [K09507]
* dnajb1b (130435421): dnaJ homolog subfamily B member 1b [K09507]
* dnajb2 (130427471): dnaJ homolog subfamily B member 2 isoform X1 [K09508]
* dnajb12a (130431666): dnaJ homolog subfamily B member 12a [K09518]
* dnajb12b (130439506): dnaJ homolog subfamily B member 12b [K09518]
* dnajc5gb (130436762): dnaJ (Hsp40) homolog, subfamily C, member 5 gamma b [K09525]
* dnajc5b (130413658): dnaJ homolog subfamily C member 5 [K09525]
* dnajc5ab (130408836): dnaJ homolog subfamily C member 5 [K09525]
* dnajc5aa (130440324): dnaJ (Hsp40) homolog, subfamily C, member 5aa [K09525]
* dnajc5ga (130434521): dnaJ (Hsp40) homolog, subfamily C, member 5 gamma a isoform X1 [K09525]
* hsp90aa1.2 (130434012): heat shock protein 90, alpha (cytosolic), class A member 1, tandem duplicate 2 [K04079]
* 130434013: heat shock protein HSP 90-alpha 1 [K04079]
* hsp90ab1 (130434367): heat shock protein HSP 90-beta [K04079]
* hspa4l (130436665): heat shock 70 kDa protein 4L [K09485]
* hsph1 (130428174): LOW QUALITY PROTEIN: heat shock protein 105 kDa [K09485]
* bag1 (130418069): BAG family molecular chaperone regulator 1 [K09555]
* bag2 (130431778): BAG family molecular chaperone regulator 2 [K09556]
* hspbp1 (130426485): hsp70-binding protein 1 [K09562]
* cryabb (130419928): crystallin, alpha B, b [K09542]
* cryaba (130428154): crystallin, alpha B, a [K09542]
* yod1 (130410631): ubiquitin thioesterase OTU1 [K13719; EC 3.1.2.-]
* plaa (130422169): phospholipase A-2-activating protein [K14018]
* rad23ab (130430744): RAD23 homolog A, nucleotide excision repair protein b [K10839]
* rad23aa (130407555): RAD23 homolog A, nucleotide excision repair protein a [K10839]
* rad23b (130407714): UV excision repair protein RAD23 homolog B [K10839]
* ubqln4 (130433396): ubiquilin-4 isoform X1 [K04523]
* ngly1 (130415324): peptide-N(4)-(N-acetyl-beta- glucosaminyl)asparagine amidase [K01456; EC 3.5.1.52]
* atxn3 (130436488): ataxin-3 [K11863; EC 3.4.22.-]
* ube4b (130409369): ubiquitin conjugation factor E4 B isoform X1 [K10597; EC 2.3.2.27]
* eif2ak3 (130431638): eukaryotic translation initiation factor 2-alpha kinase 3 [K08860; EC 2.7.11.1]
* eif2s1a (130436842): eukaryotic translation initiation factor 2 subunit 1a [K03237]
* eif2s1b (130434132): eukaryotic translation initiation factor 2 subunit 1b [K03237]
* nfe2l2a (130427172): nuclear factor erythroid 2-related factor 2a isoform X1 [K05638]
* atf4a (130425294): cyclic AMP-dependent transcription factor ATF-4 [K04374]
* atf4b (130426359): activating transcription factor 4b [K04374]
* ddit3 (130424544): DNA damage-inducible transcript 3 protein [K04452]
* bcl2a (130413545): apoptosis regulator Bcl-2a [K02161]
* bcl2b (130418423): apoptosis regulator Bcl-2 [K02161]
* atf6 (130434273): cyclic AMP-dependent transcription factor ATF-6 alpha [K09054]
* atf6b (130415943): LOW QUALITY PROTEIN: cyclic AMP-dependent transcription factor ATF-6 beta [K09049]
* wfs1b (130438276): wolframin [K14020]
* wfs1a (130435393): wolframin [K14020]
* mbtps1 (130435351): membrane-bound transcription factor site-1 protease [K08653; EC 3.4.21.112]
* mbtps2 (130413672): membrane-bound transcription factor site-2 protease isoform X1 [K07765; EC 3.4.24.85]
* xbp1 (130420181): LOW QUALITY PROTEIN: X-box-binding protein 1 [K09027]
* ern2 (130409820): serine/threonine-protein kinase/endoribonuclease IRE1 [K08852; EC 2.7.11.1, 3.1.26.-]
* 130425899: serine/threonine-protein kinase/endoribonuclease IRE1-like isoform X1 [K08852; EC 2.7.11.1, 3.1.26.-]
* traf2b (130419591): TNF receptor-associated factor 2 isoform X1 [K03173; EC 2.3.2.27]
* 130419012: TNF receptor-associated factor 2 [K03173; EC 2.3.2.27]
* traf2a (130419428): TNF receptor-associated factor 2 [K03173; EC 2.3.2.27]
* si:ch211-1i11.3 (130433109): mitogen-activated protein kinase kinase kinase 5 [K04426; EC 2.7.11.25]
* map3k5 (130434052): mitogen-activated protein kinase kinase kinase 5 isoform X1 [K04426; EC 2.7.11.25]
* map2k7 (130439432): dual specificity mitogen-activated protein kinase kinase 7 isoform X1 [K04431; EC 2.7.12.2]
* mapk8a (130431875): mitogen-activated protein kinase 8 isoform X1 [K04440; EC 2.7.11.24]
* mapk9 (130407470): mitogen-activated protein kinase 9 isoform X1 [K04440; EC 2.7.11.24]
* mapk10 (130407541): mitogen-activated protein kinase 10 isoform X1 [K04440; EC 2.7.11.24]
* zgc:153993 (130428485): apoptosis regulator BAX [K02159]
* 130425762: apoptosis regulator BAX-like [K02159]
* 130425763: apoptosis regulator BAX-like isoform X1 [K02159]
* 130426334: apoptosis regulator BAX-like isoform X1 [K02159]
* 130426953: apoptosis regulator BAX-like [K02159]
* capn1 (130428658): calpain-1 catalytic subunit [K01367; EC 3.4.22.52]
* si:ch211-202f3.3 (130436764): calpain-1 catalytic subunit [K01367; EC 3.4.22.52]
* capn1b (130429402): calpain-1 catalytic subunit b [K01367; EC 3.4.22.52]
* capn1a (130431460): calpain 1, (mu/I) large subunit a [K01367; EC 3.4.22.52]
* si:dkeyp-50d11.2 (130407563): calpain-1 catalytic subunit [K01367; EC 3.4.22.52]
* capn2b (130429403): calpain 2, (m/II) large subunit b [K03853; EC 3.4.22.53]
* 130429719: calpain-2 catalytic subunit-like [K03853; EC 3.4.22.53]
* 130429728: calpain-2 catalytic subunit-like isoform X1 [K03853; EC 3.4.22.53]
* capn2l (130430172): calpain 2, (m/II) large subunit, like [K03853; EC 3.4.22.53]
* capn2a (130431461): calpain 2, (m/II) large subunit a [K03853; EC 3.4.22.53]
* marchf6 (130418191): E3 ubiquitin-protein ligase MARCH6 isoform X1 [K10661; EC 2.3.2.27]
* ube2j1 (130433853): ubiquitin-conjugating enzyme E2 J1 [K10578; EC 2.3.2.23]
* ube2j2 (130409016): ubiquitin-conjugating enzyme E2 J2 [K04554; EC 2.3.2.23]
* ube2g1a (130419627): ubiquitin-conjugating enzyme E2 G1a [K10575; EC 2.3.2.23]
* ube2g1b (130407418): ubiquitin-conjugating enzyme E2G 1b [K10575; EC 2.3.2.23]
* ube2g2 (130424694): ubiquitin-conjugating enzyme E2 G2 [K04555; EC 2.3.2.23]
* syvn1 (130437927): E3 ubiquitin-protein ligase synoviolin [K10601; EC 2.3.2.27]
* rnf5 (130415866): E3 ubiquitin-protein ligase RNF5 [K10666; EC 2.3.2.27]
* rnf185 (130418944): E3 ubiquitin-protein ligase RNF185 isoform X1 [K10666; EC 2.3.2.27]
* selenos (130414181): selenoprotein S [K14025]
* sel1l (130434434): protein sel-1 homolog 1 [K14026]
* herpud1 (130436030): homocysteine-responsive endoplasmic reticulum-resident ubiquitin-like domain member 1 protein [K14027]
* amfra (130414257): autocrine motility factor receptor a [K10636; EC 2.3.2.36]
* stub1 (130413057): E3 ubiquitin-protein ligase CHIP [K09561; EC 2.3.2.27]
* ube2d1a (130437308): ubiquitin-conjugating enzyme E2 D1a [K06689; EC 2.3.2.23]
* ube2d2 (130437610): ubiquitin-conjugating enzyme E2 D2 [K06689; EC 2.3.2.23]
* ube2d3 (130431438): ubiquitin-conjugating enzyme E2 D3 isoform X1 [K06689; EC 2.3.2.23]
* ube2d2l (130438513): ubiquitin-conjugating enzyme E2D 2 (UBC4/5 homolog, yeast), like [K06689; EC 2.3.2.23]
* ube2d1b (130438935): ubiquitin-conjugating enzyme E2 D1b [K06689; EC 2.3.2.23]
* ube2d4 (130440379): ubiquitin-conjugating enzyme E2 D4 [K06689; EC 2.3.2.23]
* prkn (130431135): E3 ubiquitin-protein ligase parkin isoform X1 [K04556; EC 2.3.2.31]
* rbx1 (130426882): E3 ubiquitin-protein ligase RBX1 [K03868; EC 2.3.2.32]
* cul1b (130413152): cullin-1b [K03347]
* cul1a (130418287): cullin-1a [K03347]
* skp1 (130408428): S-phase kinase-associated protein 1 [K03094]
* fbxo2 (130410768): F-box only protein 2 [K10099]
* 130409446: F-box only protein 44-like isoform X1 [K10100]

Compounds on the reference map, across all species:
Calcium cation; (Glc)3 (GlcNAc)2 (Man)9 (Asn)1; (Glc)1 (GlcNAc)2 (Man)9 (Asn)1; (GlcNAc)2 (Man)9 (Asn)1; (GlcNAc)2 (Man)5 (Asn)1; (GlcNAc)2 (Man)8 (Asn)1

The pathway described above: Protein processing in endoplasmic reticulum - Triplophysa dalaica
KEGG pathway tdw04141
Class: Genetic Information Processing > Folding, sorting and degradation

The endoplasmic reticulum (ER) is a subcellular organelle where proteins are folded with the help of lumenal chaperones. Newly synthesized peptides enter the ER via the sec61 pore and are glycosylated. Correctly folded proteins are packaged into transport vesicles that shuttle them to the Golgi complex. Misfolded proteins are retained within the ER lumen in complex with molecular chaperones. Proteins that are terminally misfolded bind to BiP and are directed toward degradation through the proteasome in a process called ER-associated degradation (ERAD). Accumulation of misfolded proteins in the ER causes ER stress and activates a signaling pathway called the unfolded protein response (UPR). In certain severe situations, however, the protective mechanisms activated by the UPR are not sufficient to restore normal ER function and cells die by apoptosis.

Related pathways:
* N-Glycan biosynthesis; Proteasome; Protein export; Apoptosis
